One subsystem of EMBL GEMs Arcobacter cibarius LMG 21996, a genome-scale metabolic model of Arcobacter cibarius LMG 21996: 19 reactions and 5 genes.
The model file names no subsystems; reactions are grouped by the subsystem or pathway that their identifiers have in BiGG, VMH, KEGG or MetaCyc, so a group may be only a fragment of its pathway.

reaction | equation | compartment | EC | gene rule | PMID
4-Hydroxybenzoate transport (extracellular) | 4-Hydroxybenzoate [extracellular space] ⇌ 4-Hydroxybenzoate [periplasm] | several | - | WP_024774865.1 | -
Adenosine transport via diffusion (extracellular to periplasm) | Adenosine [extracellular space] ⇌ Adenosine [periplasm] | several | - | WP_024774542.1 | -
Arsenate transporter (extracellular to periplasm) | Arsenate [extracellular space] ⇌ Arsenate [periplasm] | several | - | WP_024774865.1 | -
Benzoate transport via diffusion (extracellular to periplasm) | Benzoate [extracellular space] ⇌ Benzoate [periplasm] | several | - | WP_024774865.1 | -
Catechol transport via diffusion  extracellular to periplasm | Catechol [extracellular space] ⇌ Catechol [periplasm] | several | - | - | -
Fe-enterobactin transport via ton system (extracellular) | Fe-enterobactin [extracellular space] + H+ [periplasm] → H+ [cytosol] + Fe-enterobactin [periplasm] | several | - | - | -
Guanine transport via diffusion (extracellular to periplasm) | Guanine [extracellular space] ⇌ Guanine [periplasm] | several | - | WP_024774542.1 or WP_024774865.1 | -
Inosine transport via diffusion (extracellular to periplasm) | Inosine [extracellular space] ⇌ Inosine [periplasm] | several | - | WP_024774542.1 | -
KDO(2)-lipid IV A transport via vector (periplasm to extracellular) | KDO(2)-lipid IV(A) [periplasm] → KDO(2)-lipid IV(A) [extracellular space] | several | - | - | -
Oxalate:Formate antiporter (extracellular to periplasm) | Oxalate [extracellular space] ⇌ Oxalate [periplasm] | several | - | WP_024774865.1 | -
Protoheme transport irreversible out via diffusion (periplasm to extracellular) | Protoheme [periplasm] → Protoheme [extracellular space] | several | - | - | -
P Xylt1 | P-methyltoluene [extracellular space] ⇌ P-methyltoluene [periplasm] | several | - | - | -
Salmochelin S4 Fe III transport via ton system extracellular | H+ [periplasm] + Salmochelin-S4-Fe-III [extracellular space] → H+ [cytosol] + Salmochelin-S4-Fe-III [periplasm] | several | - | - | -
Toluene  outer membrane porin transport | Toluene [extracellular space] ⇌ Toluene [periplasm] | several | - | WP_024774865.1 | -
Uridine transport via diffusion (extracellular to periplasm) | Uridine [extracellular space] ⇌ Uridine [periplasm] | several | - | WP_024774542.1 | -
Novobiocin transport via diffusion (extracellular to periplasm) | Novobiocin [extracellular space] ⇌ Novobiocin [periplasm] | several | - | none (spontaneous) | -
Novobiocin transport via TolC system | H+ [periplasm] + Novobiocin [periplasm] → H+ [cytosol] + Novobiocin [extracellular space] | several | - | WP_024774378.1 and WP_024775744.1 and WP_024775745.1 | -
Rifampin transport via diffusion (extracellular to periplasm) | Rifampin [extracellular space] ⇌ Rifampin [periplasm] | several | - | none (spontaneous) | -
Rifampin transport via TolC system | H+ [periplasm] + Rifampin [periplasm] → H+ [cytosol] + Rifampin [extracellular space] | several | - | WP_024774378.1 and WP_024775744.1 and WP_024775745.1 | -

Genes: WP_024774865.1, WP_024774542.1, WP_024774378.1, WP_024775744.1, WP_024775745.1

Subsystem: Transport, Outer Membrane